Organism: Amborella trichopoda
Source: MapMan bin assignment (PLAZA 5.0)

Genes assigned to this bin (2):
- ATR0564G401
- ATR0824G060

MapMan bin: Cellular respiration > tricarboxylic acid cycle > succinate dehydrogenase complex > components > iron-sulphur component SDH2
Identifier: 2.3.6.1.2
Parent bin: Cellular respiration > tricarboxylic acid cycle > succinate dehydrogenase complex > components
